L-lysine biosynthesis via AAA pathway in Colletotrichum gloeosporioides

Class: Amino-acid biosynthesis. Proteins placed by automatic annotation (unreviewed entries).

Sub-pathway: L-alpha-aminoadipate from 2-oxoglutarate
Step 1 of 5: homocitrate synthase (EC 2.3.3.14). Genes: GCG54_00000055 (A0A8H4FMT4)
  acetyl-CoA + 2-oxoglutarate + H2O = (2R)-homocitrate + CoA + H(+) [RHEA:12929]
Step 3 of 5: homoaconitate hydratase (EC 4.2.1.36). Genes: GCG54_00000764 (A0A8H4FJQ9)
  (2R,3S)-homoisocitrate = cis-homoaconitate + H2O [RHEA:15485]

Sub-pathway: L-lysine from L-alpha-aminoadipate (fungal route)
Step 1 of 3: L-aminoadipate-semialdehyde dehydrogenase (EC 1.2.1.31); L-2-aminoadipate reductase (EC 1.2.1.95). Genes: GCG54_00011332 (A0A8H4FP48)
  (S)-2-amino-6-oxohexanoate + NAD(+) + H2O = L-2-aminoadipate + NADH + 2 H(+) [RHEA:12308]
  (S)-2-amino-6-oxohexanoate + AMP + diphosphate + NADP(+) = L-2-aminoadipate + NADPH + ATP + H(+) [RHEA:46936]
  (S)-2-amino-6-oxohexanoate + NADP(+) + H2O = L-2-aminoadipate + NADPH + 2 H(+) [RHEA:12304]
Step 3 of 3: saccharopine dehydrogenase (NAD(+), L-lysine-forming) (EC 1.5.1.7). Genes: GCG54_00000159 (A0A8H4FD64)
  L-saccharopine + NAD(+) + H2O = L-lysine + 2-oxoglutarate + NADH + H(+) [RHEA:12440]
